Agreia_sp__Leaf335_SEED_model (roschlec/phdproject), a genome-scale metabolic model of Agreia sp. Leaf335: subsystems with one or two reactions
The model file names no subsystems; reactions are grouped by the subsystem or pathway that their identifiers have in BiGG, VMH, KEGG or MetaCyc, so a group may be only a fragment of its pathway.

- H2O + Isochorismate → Pyruvate + 2,3-Dihydroxy-2,3-dihydrobenzoate in the cytosol_0. Isochorismate pyruvate-hydrolase (EC 3.3.2.1), encoded by fig|1736340.4.peg.2087.
Subsystem: Biosynthesis of siderophore group nonribosomal peptides

- H2O + NAD + trans-2-Methyl-5-isopropylhexa-2,5-dienal ⇌ NADH + 2 H+ + trans-2-Methyl-5-isopropylhexa-2,5-dienoic acid in the cytosol_0. trans-2-Methyl-5-isopropylhexa-2,5-dienal dehydrogenase (EC 1.2.1.-), encoded by fig|1736340.4.peg.568.
- H2O + NAD + cis-2-Methyl-5-isopropylhexa-2,5-dienal ⇌ NADH + 2 H+ + cis-2-Methyl-5-isopropylhexa-2,5-dienoic acid in the cytosol_0. cis-2-Methyl-5-isopropylhexa-2,5-dienal dehydrogenase (EC 1.2.1.-), encoded by fig|1736340.4.peg.568.
Subsystem: Limonene and pinene degradation

- 1-4-Dihydroxy-2-naphthoate + Farnesylfarnesylgeraniol → CO2 + PPi + 2-Demethylmenaquinol 8 in the cytosol_0. 1,4-dihydroxy-2-naphthoate octaprenyltransferase (EC 2.5.1.74), encoded by fig|1736340.4.peg.1083.
- H2O + GTP → Formate + H+ + 7,8-Dihydroneopterin 3'-triphosphate in the cytosol_0. GTP 7,8-8,9-dihydrolase (EC 3.5.4.16), encoded by fig|1736340.4.peg.2529.
Subsystem: superpathway of chorismate metabolism

- H2O + H+ + Guanosine ⇌ NH3 + Xanthosine in the cytosol_0. Guanosine aminohydrolase (EC 3.5.4.15), encoded by fig|1736340.4.peg.1359.
Subsystem: superpathway of purines degradation in plants

- H2O + PPi → 2 Phosphate + H+ in the cytosol_0. diphosphate phosphohydrolase (EC 3.6.1.1), encoded by fig|1736340.4.peg.2525.
Subsystem: (aminomethyl)phosphonate degradation

- Kievitone hydrate ⇌ H2O + Kievitone in the cytosol_0. Kievitone-hydrate hydro-lyase (EC 4.2.1.95), encoded by fig|1736340.4.peg.1428.
Subsystem: kievitone detoxification

- CTP + Ciliatine ⇌ PPi + H+ + CMPciliatine in the cytosol_0. CTP:ethanolamine-phosphate cytidylyltransferase (EC 2.7.7.14), encoded by fig|1736340.4.peg.1076.
- H2O2 + Ciliatine ⇌ Phosphate + H+ + Aminoethanol in the cytosol_0. rxn02962 (EC 4.99.1.-), encoded by fig|1736340.4.peg.1865 or fig|1736340.4.peg.1862.
Subsystem: Phosphonate and phosphinate metabolism

- NAD + H+ + 2 Fe2+ ⇌ NADH + 2 fe3 in the cytosol_0. Fe2 NAD oxidoreductase (EC 1.16.1.7), encoded by fig|1736340.4.peg.1416 or fig|1736340.4.peg.1032.
Subsystem: iron reduction and absorption

- H2O + NAD + beta-Alanopine ⇌ NADH + Pyruvate + H+ + beta-Alanine in the cytosol_0. N D 1 carboxyethyl beta alanine NAD oxidoreductase beta alanine forming (EC 1.5.1.26), encoded by fig|1736340.4.peg.519 or fig|1736340.4.peg.534 or fig|1736340.4.peg.1875 or fig|1736340.4.peg.359 or fig|1736340.4.peg.1426 or fig|1736340.4.peg.311.
Subsystem: pyruvate fermentation to opines

- (3S)-Citryl-CoA ⇌ Acetyl-CoA + Oxaloacetate + H+ in the cytosol_0. 3S citryl CoA oxaloacetate lyase acetyl CoA forming (EC 4.1.3.34), encoded by fig|1736340.4.peg.1108 or fig|1736340.4.peg.2906 or fig|1736340.4.peg.1712.
- Fumarate + FADH2 → FAD + Succinate + H+ in the cytosol_0. Succinate:(acceptor) oxidoreductase (EC 1.3.99.1), encoded by fig|1736340.4.peg.631 or fig|1736340.4.peg.630 or (fig|1736340.4.peg.628 and unknown gene and fig|1736340.4.peg.629).
Subsystem: Carbon fixation pathways in prokaryotes

- H2O + 2 H+ + Citrulline ⇌ CO2 + NH3 + Ornithine in the cytosol_0. L-Citrulline N5-carbamoyldihydrolase (EC 3.5.1.20), encoded by fig|1736340.4.peg.355.
Subsystem: L-proline biosynthesis II (from arginine)

- L-Glutamate + L-3-Cyanoalanine ⇌ H2O + gamma-Glutamyl-beta-cyanoalanine in the cytosol_0. (5-Glutamyl)-peptide:amino-acid 5-glutamyltransferase (EC 2.3.2.2), encoded by fig|1736340.4.peg.3226.
- (Z)-Phenylacetaldehyde oxime ⇌ H2O + Benzyl cyanide in the cytosol_0. (Z)-phenylacetaldehyde-oxime hydro-lyase (EC 4.99.1.7), encoded by fig|1736340.4.peg.2710 or fig|1736340.4.peg.1439 or fig|1736340.4.peg.2711 or fig|1736340.4.peg.1440.
Subsystem: Cyanoamino acid metabolism

- 2 Sucrose ⇌ D-Glucose + 1F-beta-D-Fructosylsucrose in the cytosol_0. sucrose sucrose 1 beta D fructosyltransferase (EC 2.4.1.99), encoded by fig|1736340.4.peg.1701.
Subsystem: fructan biosynthesis

- Glycerol [cytosol_0] ⇌ Glycerol [extracellular_0]. glycerol transport in/out via diffusion reversible, encoded by fig|1736340.4.peg.1260 or fig|1736340.4.peg.1738.
Subsystem: glycerol degradation I

- ATP + Dephospho-CoA ⇌ Adenine + 2'-(5''-triphosphoribosyl)-3'-dephospho-CoA in the cytosol_0. ATP 3 dephospho CoA 5 triphosphoribosyltransferase (EC 2.4.2.52, 2.7.8.25), encoded by fig|1736340.4.peg.257 or fig|1736340.4.peg.1378.
Subsystem: citrate lyase activation

- NADH + FMN + 2 H+ → NAD + FMNH2 in the cytosol_0. FMNH2:NAD+ oxidoreductase (EC 1.5.1.-, 1.5.1.29, 1.5.1.39), encoded by fig|1736340.4.peg.1200.
Subsystem: Butirosin and neomycin biosynthesis

- L-Arginine + Glyceraldehyde3-phosphate ⇌ Phosphate + H+ + L-N2-(2-Carboxyethyl)arginine in the cytosol_0. rxn03762 (EC 2.5.1.66), encoded by fig|1736340.4.peg.815.
Subsystem: Clavulanic acid biosynthesis

- NADP + 3-Hydroxybutanoyl-CoA ⇌ NADPH + 2 H+ + Acetoacetyl-CoA in the cytosol_0. (S)-3-Hydroxybutanoyl-CoA:NADP+ oxidoreductase (EC 1.1.1.157, 1.1.1.36), encoded by fig|1736340.4.peg.553 or fig|1736340.4.peg.3119.
Subsystem: acetyl-CoA fermentation to butanoate II

- D-Glucose [extracellular_0] + H+ [extracellular_0] ⇌ D-Glucose [cytosol_0] + H+ [cytosol_0]. D-glucose transport in via proton symport, encoded by fig|1736340.4.peg.950.
Subsystem: 1,3-propanediol biosynthesis (engineered)

- CMP + 2 H+ + Plasmenylethanolamine ⇌ CDPethanolamine + 1-Alkenyl-2-acylglycerol in the cytosol_0. rxn07261 (EC 2.7.8.1), encoded by fig|1736340.4.peg.1228.
- CDPethanolamine + 1-Alkyl-2-acylglycerol ⇌ CMP + 2 H+ + 1-Alkyl-2-acylglycerophosphoethanolamine in the cytosol_0. CDPethanolamine 1 alkyl 2 acylglycerol ethanolaminephosphotransferase (EC 2.7.8.1), encoded by fig|1736340.4.peg.1228.
Subsystem: Ether lipid metabolism

- ATP + Lipoate ⇌ PPi + Lipoyl-AMP in the cytosol_0. ATP:lipoate adenylyltransferase (EC 2.7.7.63), encoded by fig|1736340.4.peg.191.
Subsystem: Lipoic acid metabolism

- UDP-galactose + Undecaprenylphosphate ⇌ UMP + alpha-D-Galactosyl-diphosphoundecaprenol in the cytosol_0. UDP galactose:undecaprenyl-phosphate galactose phosphotransferase (EC 2.7.8.6), encoded by fig|1736340.4.peg.381.
Subsystem: succinoglycan biosynthesis

- S-Adenosyl-L-methionine + 16-Methoxy-2,3-dihydro-3-hydroxytabersonine ⇌ S-Adenosyl-homocysteine + H+ + Deacetoxyvindoline in the cytosol_0. S Adenosyl L methionine 16 methoxy 2 3 dihydro 3 hydroxytabersonine N methyltransferase (EC 2.1.1.99), encoded by fig|1736340.4.peg.1459.
Subsystem: Indole alkaloid biosynthesis

- Ornithine ⇌ D-Ornithine in the cytosol_0. ornithine racemase (EC 5.1.1.10, 5.1.1.12, 5.1.1.9), encoded by fig|1736340.4.peg.1425.
- L-Arginine ⇌ D-Arginine in the cytosol_0. arginine racemase (EC 5.1.1.9), encoded by fig|1736340.4.peg.1425.
Subsystem: D-Arginine and D-ornithine metabolism

- 2 H+ + 2 O2- → O2 + H2O2 in the cytosol_0. Superoxide:superoxide oxidoreductase (EC 1.15.1.1), encoded by fig|1736340.4.peg.1329.
Subsystem: superoxide radicals degradation

- L-Malate + Ubiquinone-8 → Oxaloacetate + Ubiquinol-8 in the cytosol_0. FAD dependent malate dehydrogenase (EC 1.1.5.4, 1.1.99.16), encoded by fig|1736340.4.peg.576.
Subsystem: TCA cycle VII (acetate-producers)

- O2 + 4-Methylcatechol ⇌ H+ + 2-Hydroxy-5-methyl-cis,cis-muconic semialdehyde in the cytosol_0. 4-Methylcatechol:oxygen 2,3-oxidoreductase(decyclizing) (EC 1.13.11.2), encoded by fig|1736340.4.peg.222.
- O2 + 3-Methylcatechol ⇌ H+ + 2-Hydroxy-6-oxo-hept-2,4-dienoate in the cytosol_0. 3-Methylcatechol:oxygen 2,3-oxidoreductase(decyclizing) (EC 1.13.11.2), encoded by fig|1736340.4.peg.222.
Subsystem: Xylene degradation

- 2-Oxoglutarate + dTDP-4-amino-4,6-dideoxy-D-glucose ⇌ L-Glutamate + dTDP-4-oxo-6-deoxy-D-glucose in the cytosol_0. dTDP-4-amino-4,6-dideoxy-D-glucose:2-oxoglutarate aminotransferase (EC 2.6.1.33), encoded by fig|1736340.4.peg.673.
Subsystem: Polyketide sugar unit biosynthesis

- NADH + O2 + 2 H+ + SALC → H2O + NAD + CO2 + Catechol in the cytosol_0. salicylate NADH oxygen oxidoreductase 1 hydroxylating decarboxylating (EC 1.14.13.1), encoded by fig|1736340.4.peg.216.
Subsystem: Dioxin degradation

- ACTN ⇌ (S)-Acetoin in the cytosol_0. Acetoin racemase (EC 5.1.2.4), encoded by fig|1736340.4.peg.1363.
- ATP + CoA + Acetoacetate → PPi + AMP + H+ + Acetoacetyl-CoA in the cytosol_0. Acetoacetate:CoA ligase (AMP-forming) (EC 6.2.1.16), encoded by fig|1736340.4.peg.2432 or ((fig|1736340.4.peg.2432 or fig|1736340.4.peg.2031 or fig|1736340.4.peg.985 or fig|1736340.4.peg.1212) and unknown gene).
Subsystem: Butanoate metabolism

- O2 + 3-Vinylcatechol ⇌ H+ + 2-Hydroxy-6-oxoocta-2,4,7-trienoate in the cytosol_0. rxn03704 (EC 1.13.11.2), encoded by fig|1736340.4.peg.222.
Subsystem: Styrene degradation

- Isopentenyldiphosphate + Farnesyldiphosphate → PPi + H+ + trans,trans,cis-Geranylgeranyl diphosphate in the cytosol_0. Farnesyl diphosphate Isopentenyl diphosphate farnesyl cistransferase (EC 2.5.1.-), encoded by fig|1736340.4.peg.1826.
Subsystem: rubber biosynthesis

- H2O + Biocytin ⇌ L-Lysine + BIOT in the cytosol_0. N6-D-Biotinyl-L-lysine amidohydrolase (EC 3.5.1.12), encoded by fig|1736340.4.peg.351.
Subsystem: Biotin metabolism

- DMAPP + Leachianone G ⇌ PPi + H+ + Sophoraflavanone G in the cytosol_0. dimethylallyl-diphosphate:leachianone-G 2''-dimethylallyltransferase (EC 2.5.1.71), encoded by fig|1736340.4.peg.1150.
- DMAPP + Naringenin ⇌ PPi + H+ + Flavaprenin in the cytosol_0. dimethylallyl-diphosphate:naringenin 8-dimethylallyltransferase (EC 2.5.1.70), encoded by fig|1736340.4.peg.305.
Subsystem: sophoraflavanone G biosynthesis

- Phosphoenolpyruvate + Glycerone ⇌ Pyruvate + Glycerone-phosphate in the cytosol_0. Phosphoenolpyruvate:glycerone phosphotransferase (EC 2.7.1.121), encoded by fig|1736340.4.peg.1263 or fig|1736340.4.peg.1263 or fig|1736340.4.peg.1262 or fig|1736340.4.peg.1261.
Subsystem: glycerol degradation V

- NAD + 6-Phospho-D-gluconate ⇌ NADH + CO2 + D-Ribulose5-phosphate in the cytosol_0. rxn11040 (EC 1.1.1.343, 1.1.1.44), encoded by fig|1736340.4.peg.2951 or fig|1736340.4.peg.1930.
Subsystem: heterolactic fermentation

- CTP + N-Methylethanolamine phosphate ⇌ PPi + CDP-N-methylethanolamine in the cytosol_0. CTP:N-methylethanolamine-phosphate cytidylyltransferase (EC 2.7.7.57), encoded by fig|1736340.4.peg.2805.
Subsystem: superpathway of phospholipid biosynthesis II (plants)

- ADP [cytosol_0] + Phosphate [cytosol_0] + 4 H+ [extracellular_0] ⇌ H2O [cytosol_0] + ATP [cytosol_0] + 3 H+ [cytosol_0]. F1 ATPase (EC 3.6.3.14, 7.1.2.2), encoded by fig|1736340.4.peg.1601 and unknown genes and fig|1736340.4.peg.1604 and fig|1736340.4.peg.1602 and unknown genes and fig|1736340.4.peg.1603 and fig|1736340.4.peg.1605.
Subsystem: ATP biosynthesis

- S-Adenosyl-L-methionine + UroporphyrinogenIII ⇌ S-Adenosyl-homocysteine + H+ + Precorrin 1 in the cytosol_0. S-adenosyl-L-methionine:uroporphyrinogen-III C-methyltransferase (EC 2.1.1.107), encoded by fig|1736340.4.peg.1865.
- S-Adenosyl-L-methionine + Precorrin 1 ⇌ S-Adenosyl-homocysteine + Precorrin 2 in the cytosol_0. S-adenosyl-L-methionine:precorrin-1 C-methyltransferase (EC 2.1.1.107), encoded by fig|1736340.4.peg.1865.
Subsystem: adenosylcobalamin biosynthesis II (aerobic)

- L-Alanine ⇌ D-Alanine in the cytosol_0. alanine racemase (EC 5.1.1.1), encoded by fig|1736340.4.peg.2710 or fig|1736340.4.peg.2711 or fig|1736340.4.peg.1439 or fig|1736340.4.peg.1440.
- 2 D-Alanine + ATP → Phosphate + H+ + Ala-Ala + ADP in the cytosol_0. D-AlanineD-Alanine ligase (ADP-forming) (EC 6.3.2.4), encoded by unknown gene.
Subsystem: D-Alanine metabolism

- H2O + Penam ⇌ H+ + Penicilloic acid in the cytosol_0. Penicillin hydrolase (EC 3.5.2.6), encoded by fig|1736340.4.peg.2257.
Subsystem: Penicillin and cephalosporin biosynthesis

- H2O + O2 + Cyclohexanamine ⇌ NH3 + H2O2 + Cyclohexanone in the cytosol_0. Cyclohexylamine:oxygen oxidoreductase (deaminating) (EC 1.4.3.12), encoded by fig|1736340.4.peg.3254.
Subsystem: Caprolactam degradation

- NADH + H+ + Ubiquinone-8 → NAD + Ubiquinol-8 in the cytosol_0. dihydronicotinamide adenine dinucleotide coenzyme Q reductase (EC 1.6.5.2, 1.6.5.3, 1.6.5.9), encoded by fig|1736340.4.peg.1905.
- Succinate + Ubiquinone-8 ⇌ Fumarate + Ubiquinol-8 in the cytosol_0. fumarate reductase complex ie FRD involved in anaerobic respiration repressed in aerobic respiration (EC 1.3.5.1, 1.3.99.1), encoded by fig|1736340.4.peg.629 or (fig|1736340.4.peg.630 and unknown genes and fig|1736340.4.peg.631 and unknown gene) or (fig|1736340.4.peg.629 and fig|1736340.4.peg.628).
Subsystem: aerobic respiration I (cytochrome c)

- H2O + 2'-Hydroxybiphenyl-2-sulfinate ⇌ Sulfite + 2-Biphenylol in the cytosol_0. 2'-hydroxybiphenyl-2-sulfinate sulfohydrolase (EC 3.13.1.3), encoded by fig|1736340.4.peg.1731.
Subsystem: dibenzothiophene desulfurization

- H2O + 3-Ketolactose ⇌ beta-D-Glucose + 3-Keto-beta-D-galactose in the cytosol_0. 3-Ketolactose galactohydrolase (EC 3.2.1.23), encoded by fig|1736340.4.peg.3178 or fig|1736340.4.peg.944 or fig|1736340.4.peg.328 or fig|1736340.4.peg.2334 or fig|1736340.4.peg.175 or fig|1736340.4.peg.2011 or fig|1736340.4.peg.2436 or fig|1736340.4.peg.2186.
Subsystem: lactose degradation II

- NAD + (Hydroxymethylphenyl)succinyl-CoA ⇌ NADH + H+ + Benzoylsuccinyl-CoA in the cytosol_0. (3S)-3-Hydroxyacyl-CoA:NAD+ oxidoreductase (EC 1.1.1.35), encoded by fig|1736340.4.peg.553 or fig|1736340.4.peg.1425 or fig|1736340.4.peg.3119.
Subsystem: Toluene degradation

- Isopentenyldiphosphate + Geranylgeranyl diphosphate → PPi + H+ + pendp in the cytosol_0. geranylgeranyl diphosphate isopentenyl diphosphate transtransferase (EC 2.5.1.81), encoded by fig|1736340.4.peg.2342.
Subsystem: ophiobolin F biosynthesis

- UDP-N-acetylglucosamine + Undecaprenylphosphate ⇌ UMP + Undecaprenyl diphospho N-acetyl-glucosamine in the cytosol_0. UDP N acetyl D glucosamine undecaprenyl phosphate N acetyl D glucosamine phosphotransferase (EC 2.7.8.33), encoded by fig|1736340.4.peg.2746 or fig|1736340.4.peg.1610.
Subsystem: enterobacterial common antigen biosynthesis

- NADH + H+ + Chloral hydrate ⇌ H2O + NAD + Trichloroethanol in the cytosol_0. Trichloroethanol:NAD+ oxidoreductase (EC 1.1.1.1), encoded by fig|1736340.4.peg.918 or fig|1736340.4.peg.3279 or fig|1736340.4.peg.3357.
Subsystem: Metabolism of xenobiotics by cytochrome P450

- O2 + FMNH2 + methanesulfonate → H2O + FMN + Formaldehyde + H+ + Sulfite in the cytosol_0. FMNH2-dependent monooxygenase (methanesulfonate) (EC 1.14.14.34), encoded by fig|1736340.4.peg.469.
Subsystem: Sulfur metabolism

- CMP-N-acetylneuraminate + GM3 ⇌ CMP + H+ + GD3 in the cytosol_0. CMP N acetylneuraminate alpha N acetylneuraminyl 2 3 beta D galactoside alpha 2 8 N acetylneuraminyltransferase (EC 2.4.99.8), encoded by fig|1736340.4.peg.2342.
- H2O + GM1 ⇌ Galactose + GM2 in the cytosol_0. D Galactosyl N acetyl D galactosaminyl N acetylneuraminyl D galactosyl D glucosylceramide galactohydrolase (EC 3.2.1.23), encoded by fig|1736340.4.peg.3178 or fig|1736340.4.peg.944 or fig|1736340.4.peg.328 or fig|1736340.4.peg.2334 or fig|1736340.4.peg.175 or fig|1736340.4.peg.2011 or fig|1736340.4.peg.2436 or fig|1736340.4.peg.2186.
Subsystem: Glycosphingolipid biosynthesis - ganglio series

- ATP + DMAPP ⇌ PPi + H+ + Isopentenyl-ATP in the cytosol_0. 2-Isopentenyl-diphosphate:ATP delta2-isopentenyltransferase (EC 2.5.1.-, 2.5.1.112), encoded by fig|1736340.4.peg.2530.
- ADP + DMAPP ⇌ PPi + H+ + Isopentenyl-ADP in the cytosol_0. 2-Isopentenyl-diphosphate:ADP delta2-isopentenyltransferase (EC 2.5.1.-, 2.5.1.112), encoded by fig|1736340.4.peg.2530.
Subsystem: Zeatin biosynthesis

- H2O + Pyruvate + Ubiquinone-8 → CO2 + Acetate + Ubiquinol-8 in the cytosol_0. pyruvic cytochrome b1 dehydrogenase (EC 1.2.2.2, 1.2.5.1), encoded by fig|1736340.4.peg.1626.
Subsystem: pyruvate to cytochrome bo oxidase electron transfer

- ATP + CoA + ocdca → PPi + AMP + H+ + strcoa in the cytosol_0. acyl coenzyme A ligase (EC 6.2.1.3), encoded by fig|1736340.4.peg.2432 or fig|1736340.4.peg.2031 or fig|1736340.4.peg.985 or fig|1736340.4.peg.1212.
- ATP + CoA + Myristic acid → PPi + AMP + H+ + Myristoyl-CoA in the cytosol_0. acyl coenzyme A ligase (EC 6.2.1.3), encoded by fig|1736340.4.peg.2432 or fig|1736340.4.peg.2031 or fig|1736340.4.peg.985 or fig|1736340.4.peg.1212.
Subsystem: long-chain fatty acid activation

- NADPH + H+ + N2-Acetyl-L-aminoadipyl-delta-phosphate → NADP + Phosphate + N2-Acetyl-L-aminoadipate semialdehyde in the cytosol_0. rxn04658 (EC 1.2.1.-), encoded by fig|1736340.4.peg.568.
Subsystem: L-lysine biosynthesis V

- Farnesyldiphosphate ⇌ PPi + H+ + alpha-Farnesene in the cytosol_0. 2E 6E farnesyl diphosphate lyase 3E 6E alpha farnesene forming (EC 4.2.3.46), encoded by fig|1736340.4.peg.1385.
Subsystem: Sesquiterpenoid and triterpenoid biosynthesis

- H2O + Biuret ⇌ NH3 + Allophanate in the cytosol_0. biuret amidohydrolase (EC 3.5.1.84), encoded by fig|1736340.4.peg.1208 or fig|1736340.4.peg.1482.
Subsystem: Atrazine degradation

- NAD + CoA + 2-Oxoglutarate ⇌ NADH + CO2 + Succinyl-CoA in the cytosol_0. 2 Oxoglutarate dehydrogenase complex (EC 1.2.1.M9, 1.2.4.2, 1.8.1.4), encoded by fig|1736340.4.peg.1663 or fig|1736340.4.peg.1663.
Subsystem: superpathway of cytosolic glycolysis (plants), pyruvate dehydrogenase and TCA cycle

- UDP-glucose + D-glucose-6-phosphate ⇌ UDP + Trehalose 6-phosphate in the cytosol_0. UDPglucose:D-glucose-6-phosphate 1-alpha-D-glucosyltransferase (EC 2.4.1.15), encoded by fig|1736340.4.peg.760.
Subsystem: trehalose biosynthesis I

- Arsenite [cytosol_0] ⇌ Arsenite [extracellular_0]. arsenite transporter via uniport, encoded by fig|1736340.4.peg.2896.
Subsystem: arsenic detoxification (mammals)

- H2O + 4-Nitrophenyl phosphate → Phosphate + PNP in the cytosol_0. 4-Nitrophenyl phosphate phosphohydrolase (EC 3.1.3.1, 3.1.3.2, 3.1.3.41), encoded by fig|1736340.4.peg.2911.
Subsystem: Aminobenzoate degradation

- S-Dihydroorotate + Ubiquinone-8 → Orotate + Ubiquinol-8 in the cytosol_0. S dihydroorotate quinone oxidoreductase (EC 1.3.3.1, 1.3.5.2), encoded by fig|1736340.4.peg.1245.
Subsystem: superpathway of histidine, purine, and pyrimidine biosynthesis

- ATP + Sedoheptulose7-phosphate ⇌ ADP + H+ + Sedoheptulose 1,7-bisphosphate in the cytosol_0. ATP:Sedoheptulose 7-phosphate 1-phosphotransferase (EC 2.7.1.11), encoded by fig|1736340.4.peg.1335.
Subsystem: sedoheptulose bisphosphate bypass

- NADP + D-glucose-6-phosphate ⇌ NADPH + H+ + 6-phospho-D-glucono-1-5-lactone in the cytosol_0. D glucose 6 phosphate NADP 1 oxidoreductase (EC 1.1.1.363, 1.1.1.49), encoded by fig|1736340.4.peg.741 or fig|1736340.4.peg.1321.
Subsystem: pentose phosphate pathway (oxidative branch) I

- 3 S-Adenosyl-L-methionine ⇌ 4 H+ + 3 5-Methylthioadenosine + Nicotianamine in the cytosol_0. S adenosyl L methionine S adenosyl L methionine 3 amino 3 carboxypropyltransferase (EC 2.5.1.43), encoded by fig|1736340.4.peg.61 or fig|1736340.4.peg.1999.
Subsystem: 2'-deoxymugineic acid phytosiderophore biosynthesis

- 4MOP + NAD + CoA → Isovaleryl-CoA + NADH + CO2 in the cytosol_0. 4 methyl 2 oxopentanoate NAD oxidoreductase CoA mehtylpropanoylating (EC 1.2.1.25), encoded by unknown gene.
Subsystem: L-leucine degradation I

- D-Ribulose → D-Arabinose in the cytosol_0. D arabinose aldose ketose isomerase (EC 5.3.1.3), encoded by unknown gene.
Subsystem: D-arabinose degradation II

- kdo2-lipid a + ADP-L-glycero-D-manno-heptose + 3 H+ → heptosyl-kdo2-lipidA + ADP in the cytosol_0. heptosyltransferase I (LPS core synthesis) (EC 2.4.-.-), encoded by unknown gene.
- ADP-L-glycero-D-manno-heptose + heptosyl-kdo2-lipidA → heptosyl-heptosyl-kdo2-lipidA + ADP in the cytosol_0. heptosyltransferase II (LPS core synthesis) (EC 2.-.-.-), encoded by unknown gene.
Subsystem: Lipid A-core biosynthesis (E. coli K-12)

- 3MOP + NAD + CoA → NADH + 2-Methylbutyryl-CoA + CO2 in the cytosol_0. S 3 methyl 2 oxopentanoate NAD 2 oxidoreductase CoA methylbutanoylating (EC 1.2.1.-, 1.2.1.25), encoded by unknown gene.
Subsystem: L-isoleucine degradation I

- H+ + 2 PPi + NADP + Supraene → NADPH + 2 Farnesyldiphosphate in the cytosol_0. Squalene synthase (EC 2.5.1.21), encoded by unknown gene.
Subsystem: superpathway of ergosterol biosynthesis I